Urate degradation in Streptomyces noursei

Class: Purine metabolism. Proteins placed by automatic annotation (unreviewed entries).

Sub-pathway: (S)-allantoin from urate
Step 1 of 3: factor independent urate hydroxylase (EC 1.7.3.3). Genes: AOB60_30140 (A0A2N8PBC0)
  urate + O2 + H2O = 5-hydroxyisourate + H2O2 [RHEA:21368]
